# Nacc1
Organism: Rattus norvegicus (translated from human by orthology)
Evidence: text mining, prediction, high-throughput screens or automatic expansion of pathway diagrams; not curated as such by hand
Identifier: O35260
Protein name: Nucleus accumbens-associated protein 1

Text-mined or predicted regulation:
Csnk1d (Casein kinase I isoform delta) acts on Nacc1 [NetworKIN; PMID 17570479]
Gsk3b acts on Nacc1 [NetworKIN; PMID 17570479]
Nacc1 (Nucleus accumbens-associated protein 1) induces transcription of Nacc1 [ExTRI; PMID 17254023]
Rcor2 (REST corepressor 2) induces transcription of Nacc1 [ExTRI; PMID 17254023]
Transcription factors without a cited paper, each regulates transcription of Nacc1: A0A8I5ZMQ8, A6IXY6, A6KID6, Ep300, Myc, Rad21, Rxra, Sp1, Tbp [ENCODE-distal]; A6JIQ4, Gtf2b [ENCODE-proximal]; E2f4 [ARACNe-GTEx, PAZAR, DoRothEA confidence D]; Egr1, Ets1, Tfap2c, Zfp263 [PAZAR, DoRothEA confidence D]; Hnf4a [ENCODE-distal, PAZAR, DoRothEA confidence D]; Snapc4 [ReMap, DoRothEA confidence D]